Organism: Malus domestica
Source: MapMan bin assignment (PLAZA 5.0)

Genes assigned to this bin (1):
- MD10G1152500

MapMan bin: Cytoskeleton organisation > microtubular network > microtubule Tubulin heterodimer formation > Augmin gamma-Tubulin Ring Complex recruiting complex > component AUG3
Identifier: 20.1.2.2.3
Parent bin: Cytoskeleton organisation > microtubular network > microtubule Tubulin heterodimer formation > Augmin gamma-Tubulin Ring Complex recruiting complex
